Benzoate degradation - Comamonas odontotermitis
KEGG pathway codo00362
Organism: Comamonas odontotermitis (Prokaryotes > Bacteria > Betaproteobacteria > Comamonas)
Derived from the reference map by orthology, which does not show that the pathway is active here.
Class: Metabolism > Xenobiotics biodegradation and metabolism

Catechol ortho-cleavage, catechol => 3-oxoadipate (module M00568, complete in this genome):
(1) Catechol => cis,cis-Muconate. Catechol + Oxygen <=> cis,cis-Muconate (R00817, EC 1.13.11.1). Catalysed by catechol 1,2-dioxygenase: catA (LAD35_11975).
(2) cis,cis-Muconate <=> (S)-5-Oxo-2,5-dihydrofuran-2-acetate (R06989, EC 5.5.1.1). Catalysed by muconate cycloisomerase: LAD35_11980.
(3) (S)-5-Oxo-2,5-dihydrofuran-2-acetate <=> 2-Oxo-2,3-dihydrofuran-5-acetate (R06990, EC 5.3.3.4). Catalysed by muconolactone D-isomerase: catC (LAD35_11925).
(4) 2-Oxo-2,3-dihydrofuran-5-acetate => 3-Oxoadipate. 2-Oxo-2,3-dihydrofuran-5-acetate + H2O <=> 3-Oxoadipate (R02991, EC 3.1.1.24). Catalysed by 3-oxoadipate enol-lactonase: pcaD (LAD35_11930).

Benzoate degradation, cyclohexanecarboxylic acid =>pimeloyl-CoA (module M00540, partly present):
(1) Cyclohexane-1-carboxylate => Cyclohexane-1-carbonyl-CoA. Cyclohexane-1-carboxylate + CoA + ATP <=> Cyclohexane-1-carbonyl-CoA + AMP + Diphosphate (R05620, EC 6.2.1.-). Catalysed by cyclohexanecarboxylate-CoA ligase: aliA (LAD35_02820).
(2) Cyclohexane-1-carbonyl-CoA => Cyclohex-1-ene-1-carbonyl-CoA. Cyclohexane-1-carbonyl-CoA + Acceptor <=> Cyclohex-1-ene-1-carbonyl-CoA + Reduced acceptor (R05619, EC 1.3.-.-). Catalysed by cyclohexanecarboxyl-CoA dehydrogenase: aliB (LAD35_02815).
(3) Cyclohex-1-ene-1-carbonyl-CoA => 2-Hydroxycyclohexane-1-carbonyl-CoA. Reaction R05600. No gene is listed for this step.
(4) 2-Hydroxycyclohexane-1-carbonyl-CoA => 2-Oxocyclohexane-1-carbonyl-CoA. 2-Hydroxycyclohexane-1-carbonyl-CoA + NAD+ <=> 2-Oxocyclohexane-1-carbonyl-CoA + NADH + H+ (R05582, EC 1.1.1.-). Catalysed by 2-hydroxycyclohexanecarboxyl-CoA dehydrogenase: LAD35_02805.
(5) 2-Oxocyclohexane-1-carbonyl-CoA => Pimeloyl-CoA. 2-Oxocyclohexane-1-carbonyl-CoA + H2O <=> Pimeloyl-CoA (R05592, EC 3.1.2.-). Catalysed by 2-ketocyclohexanecarboxyl-CoA hydrolase: badI (LAD35_02810).

Further reactions:
- Cyclohexane-1-carboxylate => trans-4-Hydroxycyclohexanecarboxylate. Cyclohexane-1-carboxylate + 2 Reduced ferredoxin + Oxygen + 2 H+ <=> trans-4-Hydroxycyclohexanecarboxylate + 2 Oxidized ferredoxin + H2O (R13327, EC 1.14.15.40). Catalysed by ferredoxin, 2Fe-2S: fdx (LAD35_09485).
- 2-Hydroxymuconate <=> gamma-Oxalocrotonate (R03966, EC 5.3.2.6). Catalysed by 4-oxalocrotonate tautomerase: LAD35_16920, LAD35_21895.
- 3-Oxoadipate => 3-Oxoadipyl-CoA. Succinyl-CoA + 3-Oxoadipate <=> Succinate + 3-Oxoadipyl-CoA (R02990, EC 2.8.3.6). Catalysed by 3-oxoadipate CoA-transferase, alpha subunit: LAD35_11940, LAD35_17495; 3-oxoadipate CoA-transferase, beta subunit: LAD35_11935, LAD35_17500.
- 3-Oxoadipyl-CoA => Succinyl-CoA + Acetyl-CoA. Succinyl-CoA + Acetyl-CoA <=> CoA + 3-Oxoadipyl-CoA (R00829, EC 2.3.1.16, 2.3.1.174). Catalysed by acetyl-CoA acyltransferase: LAD35_16560, LAD35_20935, LAD35_21840; 3-oxoadipyl-CoA thiolase: pcaF (LAD35_17505).
- 2-Carboxy-2,5-dihydro-5-oxofuran-2-acetate <=> 2-Oxo-2,3-dihydrofuran-5-acetate. 2-Carboxy-2,5-dihydro-5-oxofuran-2-acetate <=> 2-Oxo-2,3-dihydrofuran-5-acetate + CO2 (R03470, EC 4.1.1.44). Catalysed by 4-carboxymuconolactone decarboxylase: LAD35_00230.
- 3,4-Dihydroxybenzoate => 4-Carboxy-2-hydroxymuconate semialdehyde. 3,4-Dihydroxybenzoate + Oxygen <=> 4-Carboxy-2-hydroxymuconate semialdehyde (R01632, EC 1.13.11.8). Catalysed by protocatechuate 4,5-dioxygenase, beta chain: LAD35_20150.
- Parapyruvate => Pyruvate. Parapyruvate <=> 2 Pyruvate (R00008, EC 4.1.3.17). Catalysed by 4-hydroxy-4-methyl-2-oxoglutarate aldolase: ligK (LAD35_20165).
- 4-Hydroxybenzoate <=> 3,4-Dihydroxybenzoate. 4-Hydroxybenzoate + Oxygen + NADPH + H+ <=> 3,4-Dihydroxybenzoate + NADP+ + H2O (R01298, EC 1.14.13.2). Catalysed by p-hydroxybenzoate 3-monooxygenase: pobA (LAD35_20120).
- 4-Hydroxybenzoyl-CoA => 4-Hydroxybenzoate. 4-Hydroxybenzoyl-CoA + H2O <=> 4-Hydroxybenzoate + CoA (R01301, EC 3.1.2.23). Catalysed by 4-hydroxybenzoyl-CoA thioesterase: LAD35_21575.
- Pimeloyl-CoA => 6-Carboxyhex-2-enoyl-CoA. Pimeloyl-CoA + NAD+ <=> 6-Carboxyhex-2-enoyl-CoA + NADH + H+ (R05311, EC 1.3.1.62). Catalysed by pimeloyl-CoA dehydrogenase large subunit: LAD35_16555; pimeloyl-CoA dehydrogenase small subunit: LAD35_16550.
- 3-Hydroxypimeloyl-CoA => 3-Oxopimeloyl-CoA. 3-Hydroxypimeloyl-CoA + NAD+ <=> 3-Oxopimeloyl-CoA + NADH + H+ (R05305, EC 1.1.1.35). Catalysed by 3-hydroxyacyl-CoA dehydrogenase: LAD35_16565, LAD35_21835.
- 3-Oxopimeloyl-CoA => Glutaryl-CoA. 3-Oxopimeloyl-CoA + CoA <=> Glutaryl-CoA + Acetyl-CoA (R05586, EC 2.3.1.16). Catalysed by acetyl-CoA acyltransferase: LAD35_16560, LAD35_20935, LAD35_21840.
- Glutaryl-CoA => Crotonoyl-CoA. Glutaryl-CoA + Electron-transferring flavoprotein <=> Crotonoyl-CoA + Reduced electron-transferring flavoprotein + CO2 (R02488, EC 1.3.8.6). Catalysed by glutaryl-CoA dehydrogenase: LAD35_05880.
- Crotonoyl-CoA => (S)-3-Hydroxybutanoyl-CoA. (S)-3-Hydroxybutanoyl-CoA <=> Crotonoyl-CoA + H2O (R03026, EC 4.2.1.17). Catalysed by enoyl-CoA hydratase: LAD35_03520.
- (S)-3-Hydroxybutanoyl-CoA => Acetoacetyl-CoA. (S)-3-Hydroxybutanoyl-CoA + NADP+ <=> Acetoacetyl-CoA + NADPH + H+ (R01976, EC 1.1.1.157). Catalysed by 3-hydroxybutyryl-CoA dehydrogenase: LAD35_20550.
- Acetoacetyl-CoA => Acetyl-CoA. 2 Acetyl-CoA <=> CoA + Acetoacetyl-CoA (R00238, EC 2.3.1.16, 2.3.1.9). Catalysed by acetyl-CoA C-acetyltransferase: LAD35_16560, LAD35_00885, LAD35_02775, LAD35_10265, LAD35_10340, LAD35_11785, LAD35_18040; acetyl-CoA acyltransferase: LAD35_16560, LAD35_20935, LAD35_21840.
- 2-Hydroxy-2-hydropyrone-4,6-dicarboxylate => 2-Pyrone-4,6-dicarboxylate. 2-Hydroxy-2-hydropyrone-4,6-dicarboxylate + NAD+ <=> 2-Pyrone-4,6-dicarboxylate + NADH + H+ (R04278, EC 1.1.1.312). Catalysed by 2-hydroxy-4-carboxymuconate semialdehyde hemiacetal dehydrogenase: LAD35_20145.
- 2-Pyrone-4,6-dicarboxylate => (1E)-4-Oxobut-1-ene-1,2,4-tricarboxylate. 2-Pyrone-4,6-dicarboxylate + H2O <=> (1E)-4-Oxobut-1-ene-1,2,4-tricarboxylate (R04277, EC 3.1.1.57). Catalysed by 2-pyrone-4,6-dicarboxylate lactonase: LAD35_20160.
- (1E)-4-Oxobut-1-ene-1,2,4-tricarboxylate => 4-Carboxy-4-hydroxy-2-oxoadipate. 4-Carboxy-4-hydroxy-2-oxoadipate <=> (1E)-4-Oxobut-1-ene-1,2,4-tricarboxylate + H2O (R04478, EC 4.2.1.83). Catalysed by 4-oxalmesaconate hydratase: LAD35_20170.
- 4-Carboxy-4-hydroxy-2-oxoadipate <=> Oxaloacetate + Pyruvate (R00350, EC 4.1.3.17). Catalysed by 4-hydroxy-4-methyl-2-oxoglutarate aldolase: ligK.
- 2-Hydroxy-2-hydropyrone-4,6-dicarboxylate => 2-Pyrone-4,6-dicarboxylate. 2-Hydroxy-2-hydropyrone-4,6-dicarboxylate + NADP+ <=> 2-Pyrone-4,6-dicarboxylate + NADPH + H+ (R04279, EC 1.1.1.312). Catalysed by 2-hydroxy-4-carboxymuconate semialdehyde hemiacetal dehydrogenase: LAD35_20145.
- Benzoate => (1R,6S)-1,6-Dihydroxycyclohexa-2,4-diene-1-carboxylate. Benzoate + NADH + H+ + Oxygen <=> (1R,6S)-1,6-Dihydroxycyclohexa-2,4-diene-1-carboxylate + NAD+ (R05621, EC 1.14.12.10). Catalysed by benzoate/toluate 1,2-dioxygenase subunit alpha: LAD35_11970; benzoate/toluate 1,2-dioxygenase subunit beta: benB (LAD35_11965); benzoate/toluate 1,2-dioxygenase reductase component: LAD35_11960.
- (1R,6S)-1,6-Dihydroxycyclohexa-2,4-diene-1-carboxylate => Catechol. (1R,6S)-1,6-Dihydroxycyclohexa-2,4-diene-1-carboxylate + NAD+ <=> Catechol + NADH + CO2 + H+ (R00813, EC 1.3.1.25). Catalysed by dihydroxycyclohexadiene carboxylate dehydrogenase: LAD35_11955.
- Benzoate => (1R,6S)-1,6-Dihydroxycyclohexa-2,4-diene-1-carboxylate. Benzoate + NADPH + H+ + Oxygen <=> (1R,6S)-1,6-Dihydroxycyclohexa-2,4-diene-1-carboxylate + NADP+ (R05622, EC 1.14.12.10). Catalysed by benzoate/toluate 1,2-dioxygenase subunit alpha: LAD35_11970; benzoate/toluate 1,2-dioxygenase subunit beta: benB; benzoate/toluate 1,2-dioxygenase reductase component: LAD35_11960.

Modules complete in this genome:
- Benzoate degradation, benzoate => catechol / methylbenzoate => methylcatechol (M00551)
- Catechol ortho-cleavage, catechol => 3-oxoadipate (M00568)
